2-carboxy-1,4-naphthoquinol biosynthesis

Organism: Catharanthus roseus
Source: CroseusCyc enzyme list, placed on PMN pathways by enzyme name (computationally predicted pathway/genome database)

Identifier: PWY-5837
Pathway class: 1,4-Dihydroxy-2-Naphthoate Biosynthesis
Part of: superpathway of phylloquinol biosynthesis
Linked pathways: 1,4-dihydroxy-2-naphthoate -> demethylmenaquinol-8 biosynthesis I
Evidence in the reference record: experimental

Summary (from the reference record of this pathway):
2-carboxy-1,4-naphthoquinol is a branch point metabolite leading to the biosynthesis of menaquinone (vitamin K2, in bacteria), phylloquinone (vitamin K1 in plants), and many plant pigments, including some two-ring naphthoquinones (such as lawsone and juglone) and the three-ring anthraquinones (such as alizarin and munjistin). These pigments are mostly found in Rubiaceae, where at least some of them are phytoalexins involved in plant defense. Many of these pigments were used as dyes since the early human history. The benzenoid ring (or A ring) of 1,4-dihydroxy-2-naphthoate is derived from chorismate, derived via the shikimate pathway. The quinone ring (or B ring) is formed by addition of 2-oxoglutarate.

Reaction steps:
1. chorismate => isochorismate (EC 5.4.4.2; ISOCHORSYN-RXN)
   enzyme: isochorismate synthase, encoded by CRO_131133, CRO_139339
2. H+ + isochorismate + 2-oxoglutarate => (1R,2S,5S,6S)-2-succinyl-5-enolpyruvyl-6-hydroxycyclohex-3-ene-1-carboxylate + CO2 (EC 2.2.1.9; 2.5.1.64-RXN)
   enzyme: 2-succinyl-5-enolpyruvyl-6-hydroxy-3-cyclohexene-1-carboxylate synthase, encoded by CRO_113404
3. (1R,2S,5S,6S)-2-succinyl-5-enolpyruvyl-6-hydroxycyclohex-3-ene-1-carboxylate => (1R,6R)-6-hydroxy-2-succinylcyclohexa-2,4-diene-1-carboxylate + pyruvate (EC 4.2.99.20; RXN-9310)
   enzyme: (1R,6R)-2-succinyl-6-hydroxy-2,4-cyclohexadiene-1-carboxylate synthase, encoded by CRO_113404
4. (1R,6R)-6-hydroxy-2-succinylcyclohexa-2,4-diene-1-carboxylate => 2-succinylbenzoate + H2O (EC 4.2.1.113; O-SUCCINYLBENZOATE-COA-SYN-RXN)
   enzyme: o-succinylbenzoate synthase, encoded by CRO_113404
5. 2-succinylbenzoate + coenzyme A + ATP => 4-(2'-carboxyphenyl)-4-oxobutyryl-CoA + AMP + diphosphate (EC 6.2.1.26; O-SUCCINYLBENZOATE-COA-LIG-RXN)
   no enzyme is linked to this step in the database
6. H+ + 4-(2'-carboxyphenyl)-4-oxobutyryl-CoA => 1,4-dihydroxy-2-naphthoyl-CoA + H2O (EC 4.1.3.36; NAPHTHOATE-SYN-RXN)
   enzyme: 1,4-dihydroxy-2-naphthoyl-CoA synthase, encoded by CRO_128503
7. 1,4-dihydroxy-2-naphthoyl-CoA + H2O => H+ + 1,4-dihydroxy-2-naphthoate + coenzyme A (EC 3.1.2.28; RXN-9311)
   enzyme: 1,4-dihydroxy-2-naphthoyl-CoA hydrolase, encoded by CRO_119985, CRO_109219, CRO_113404

Genes (6): CRO_131133, CRO_139339, CRO_113404, CRO_128503, CRO_119985, CRO_109219
